EMBL GEMs Paeniglutamicibacter gangotriensis Lz1y: Pentose phosphate pathway
Organism: Paeniglutamicibacter gangotriensis Lz1y
11 reactions and 10 genes.
The model file names no subsystems; reactions are grouped by the subsystem or pathway that their identifiers have in BiGG, VMH, KEGG or MetaCyc, so a group may be only a fragment of its pathway.

1. Beta-D-Glucose-6-phosphate NADP+ 1-oxoreductase, EC 1.1.1.49
   NADP+ + Beta D glucose 6 phosphate → 6-phospho-D-glucono-1,5-lactone + H+ + NADPH  (cytosol)
   Genes: WP_007273151.1

2. Glucose 6-phosphate dehydrogenase, EC 1.1.1.49
   D-Glucose 6-phosphate + NADP+ ⇌ 6-phospho-D-glucono-1,5-lactone + H+ + NADPH  (cytosol)
   Genes: WP_007272751.1 or WP_007273151.1

3. 6-phosphogluconolactonase, EC 3.1.1.31
   6-phospho-D-glucono-1,5-lactone + H2O → 6-Phospho-D-gluconate + H+  (cytosol)
   Genes: WP_007272749.1

4. 6-phosphogluconate dehydratase, EC 4.2.1.12
   6-Phospho-D-gluconate → 2-Dehydro-3-deoxy-D-gluconate 6-phosphate + H2O  (cytosol)
   Genes: WP_007269426.1

5. 2-dehydro-3-deoxy-phosphogluconate aldolase, EC 4.1.2.55
   2-Dehydro-3-deoxy-D-gluconate 6-phosphate → Glyceraldehyde 3-phosphate + Pyruvate  (cytosol)
   Genes: WP_007271360.1

6. Transaldolase, EC 2.2.1.2
   Glyceraldehyde 3-phosphate + Sedoheptulose 7-phosphate ⇌ D-Erythrose 4-phosphate + D-Fructose 6-phosphate  (cytosol)
   Genes: WP_007272753.1

7. Transketolase, EC 2.2.1.1
   D-Erythrose 4-phosphate + D-Xylulose 5-phosphate ⇌ D-Fructose 6-phosphate + Glyceraldehyde 3-phosphate  (cytosol)
   Genes: WP_007272754.1

8. Transketolase, EC 2.2.1.1
   Alpha-D-Ribose 5-phosphate + D-Xylulose 5-phosphate ⇌ Glyceraldehyde 3-phosphate + Sedoheptulose 7-phosphate  (cytosol)
   Genes: WP_007272754.1

9. Phosphogluconate dehydrogenase, EC 1.1.1.44
   6-Phospho-D-gluconate + NADP+ → CO2 + NADPH + D-Ribulose 5-phosphate  (cytosol)
   Genes: WP_007271508.1

10. Ribulose 5-phosphate 3-epimerase, EC 5.1.3.1
   D-Ribulose 5-phosphate ⇌ D-Xylulose 5-phosphate  (cytosol)
   Genes: WP_007272665.1

11. Ribose-5-phosphate isomerase, EC 5.3.1.6
   Alpha-D-Ribose 5-phosphate ⇌ D-Ribulose 5-phosphate  (cytosol)
   Genes: WP_007272792.1

Genes: WP_007271360.1, WP_007269426.1, WP_007273151.1, WP_007272751.1, WP_007271508.1, WP_007272749.1, WP_007272665.1, WP_007272792.1, WP_007272753.1, WP_007272754.1